Organism: Rattus norvegicus (translated from human by orthology)

Regulation collected from pathway and interaction resources:
1. Phosphorylation at Ser2840 by Prkaca [HPRD, KEA, PhosphoSite, SIGNOR; PMID 14532276, 8380342]; Camk2g [HPRD, KEA, PhosphoSite, SIGNOR; PMID 14532276, 8380342]; Prkg1 [HPRD, KEA, PhosphoSite, SIGNOR; PMID 14532276, 8380342]; Prkaca [SIGNOR; PMID 14532276]; Camk2g [SIGNOR; PMID 8380342]

Target: Ryr1
Identifier: F1LMY4
Protein name: Ryanodine receptor 1